# Cell cycle organisation > mitosis and meiosis > meiotic recombination > DNA strand exchange > RPA presynaptic filament assembly factor complex > component RPA3

Organism: Vaccinium macrocarpon
Source: MapMan bin assignment (PLAZA 5.0)

Genes assigned to this bin (1):
- vmacro07416

Identifier: 13.3.5.4.4.3
Parent bin: Cell cycle organisation > mitosis and meiosis > meiotic recombination > DNA strand exchange > RPA presynaptic filament assembly factor complex
